Organism: Xenorhabdus nematophila AN61, genome GCF_000953355.1 (Gammaproteobacteria); 1 of 2 orthologous groups of one pathway present.

- AsnA, Asparagine synthetase A (COG2502; EC 6.3.1.1): XNC2_RS00170 (WP_010846121.1, 330 aa)
Not found in this genome: AsnB (COG0367)

Pathway or system: Asparagine biosynthesis.
